Organism: Homo sapiens
Evidence: text mining, prediction, high-throughput screens or automatic expansion of pathway diagrams; not curated as such by hand

Text-mined or predicted regulation:
- TBPL1 (TATA box-binding protein-like 1) induces transcription of [this gene product] [ExTRI; PMID 19701771]
- Transcription factors without a cited paper, each regulates transcription of [this gene product]: ADNP, ZKSCAN1, ZNF92 [ReMap, DoRothEA confidence D]; CEBPA, CTCF, EGR1, ESR1, FOXA1, HNF4A, STAT1, TP53 [PAZAR, DoRothEA confidence D]; TFAP2C [ARACNe-GTEx, PAZAR, DoRothEA confidence D]; ZNF24 [JASPAR, ReMap, DoRothEA confidence C]
- Phosphorylation at Tyr253 by SRC [Li2012, REACH, Sparser; PMID 12538589, 15268627, 28295351]
- Phosphorylation at Tyr411 by SRC [KEA; PMID 17570479]

Target: TRPV4
Identifier: Q9HBA0
Protein name: Transient receptor potential cation channel subfamily V member 4